Organism: Solanum lycopersicum
Source: MapMan bin assignment (MapMan store resource 539)

Genes assigned to this bin (1):
- LOC100037503 (protein NODULATION SIGNALING PATHWAY 1)

MapMan bin: External stimuli response > symbiont > common symbiotic signalling pathway (CSSP) > NSP1-NSP2 nodulation initiation complex > component NSP1
Identifier: 26.10.1.6.1
Parent bin: External stimuli response > symbiont > common symbiotic signalling pathway (CSSP) > NSP1-NSP2 nodulation initiation complex
